Propanoate degradation in Oceanobacillus chungangensis

Class: Organic acid metabolism. Proteins placed by automatic annotation (unreviewed entries).

Member: methylisocitrate lyase (EC 4.1.3.30). Genes: prpB (CWR45_17100, A0A3D8PJ38)
  (2S,3R)-3-hydroxybutane-1,2,3-tricarboxylate = pyruvate + succinate [RHEA:16809]
